DAPK3: predicted functional interactions
Reactome functional interaction network. Organism: Homo sapiens.

- DAPK3 has a predicted functional interaction (classifier score) with ATF4 (0.91), DAXX (0.91), PAWR (0.91), PRKCZ (0.92), STAT3 (0.91), UBE2D3 (0.91).